Valine, leucine, and isoleucine metabolism in Lactobacillus animalis ERR2221327
Subsystem of AGORA2 Lactobacillus animalis ERR2221327, a genome-scale metabolic model of Lactobacillus animalis ERR2221327, version 2.01. It holds 8 reactions and 4 genes.
Reactions are grouped by the subsystem they have in other AGORA2 strains.

1. 2-Acetolactate pyruvate-lyase (carboxylating) (ACLS_b), EC 2.2.1.6
   (S)-2-Acetolactate + Thiamine diphosphate ⇌ Hydroxy ethyl Thiamin diphosphate + Pyruvate  (cytoplasm)
   Genes: ERR2221327.contigs.RAST.CDS.1730

2. pyruvatethiamin diphosphate acetaldehydetransferase (ACLS_a), EC 2.2.1.6
   H+ + Pyruvate + Thiamine diphosphate → CO2 + Hydroxy ethyl Thiamin diphosphate  (cytoplasm)
   Genes: ERR2221327.contigs.RAST.CDS.1730 or (ERR2221327.contigs.RAST.CDS.985 and ERR2221327.contigs.RAST.CDS.984)

3. Isoleucine Transaminase (ILETA), EC 2.6.1.42
   2-Oxoglutarate + L-isoleucine ⇌ 3-methyl-2-oxopentanoate + L-glutamate  (cytoplasm)
   Genes: ERR2221327.contigs.RAST.CDS.1593

4. 2-oxoisovalerate dehydrogenase (acylating; 3-methyl-2-oxopentanoate) (OIVD3), EC 1.2.1.25
   3-methyl-2-oxopentanoate + CoA + NAD+ → 2-methylbutanoyl-CoA(4-) + CO2 + NADH  (cytoplasm)

5. Leucine Transaminase (LEUTA), EC 2.6.1.42, 2.6.1.6, 2.6.1.67
   2-Oxoglutarate + L-leucine ⇌ 4-methyl-2-oxopentanoate + L-glutamate  (cytoplasm)
   Genes: ERR2221327.contigs.RAST.CDS.1593

6. 2-oxoisovalerate dehydrogenase (acylating; 4-methyl-2-oxopentaoate) (OIVD1r), EC 1.2.1.25
   4-methyl-2-oxopentanoate + CoA + NAD+ ⇌ CO2 + Isovaleryl-CoA + NADH  (cytoplasm)

7. Valine Transaminase (VALTA), EC 2.6.1.42, 2.6.1.6
   2-Oxoglutarate + L-valine ⇌ 3-methyl-2-oxobutanoate + L-glutamate  (cytoplasm)
   Genes: ERR2221327.contigs.RAST.CDS.1593

8. Lipoamide synthase (LPAMS), EC 1.2.4.1
   S-Acetyldihydrolipoamide + Thiamine diphosphate → Hydroxy ethyl Thiamin diphosphate + lipoamide  (cytoplasm)
   Genes: ERR2221327.contigs.RAST.CDS.984 and ERR2221327.contigs.RAST.CDS.985

Genes: ERR2221327.contigs.RAST.CDS.1730, ERR2221327.contigs.RAST.CDS.985, ERR2221327.contigs.RAST.CDS.984, ERR2221327.contigs.RAST.CDS.1593